EMBL GEMs Roseivirga spongicola UST030701 084: Transport, Outer Membrane
Organism: Roseivirga spongicola UST030701 084
15 reactions and 9 genes.
The model file names no subsystems; reactions are grouped by the subsystem or pathway that their identifiers have in BiGG, VMH, KEGG or MetaCyc, so a group may be only a fragment of its pathway.

1. Arsenate transporter (extracellular to periplasm) (ASO4tex)
   Arsenate [extracellular space] ⇌ Arsenate [periplasm]
   Genes: WP_068224294.1 or WP_068224869.1

2. CHOLS LPAREN ex RPAREN (CHOLS_ex)
   Choline sulfate [extracellular space] ⇌ Choline sulfate [periplasm]
   Genes: WP_068223599.1

3. Fe-enterobactin transport via ton system (extracellular) (FEENTERtonex)
   Fe-enterobactin [extracellular space] + H+ [periplasm] → H+ [cytosol] + Fe-enterobactin [periplasm]

4. Guanine transport via diffusion (extracellular to periplasm) (GUAtex)
   Guanine [extracellular space] ⇌ Guanine [periplasm]
   Genes: WP_068224294.1 or WP_068224869.1

5. 4-hydroxyphenylacetate transport via diffusion (extracellular to periplasm) (HPAtex)
   4-Hydroxyphenylacetate [extracellular space] ⇌ 4-Hydroxyphenylacetate [periplasm]
   Genes: WP_068219050.1

6. Isobutyrate transport via diffusion (extracellular to periplasm) (IBTtex)
   Isobutyrate [extracellular space] ⇌ Isobutyrate [periplasm]
   Genes: WP_068224294.1 or WP_068224869.1

7. KDO(2)-lipid IV A transport via vector (periplasm to extracellular) (K2L4Atex)
   KDO(2)-lipid IV(A) [periplasm] → KDO(2)-lipid IV(A) [extracellular space]

8. Oxalate:Formate antiporter (extracellular to periplasm) (OXFOtex)
   Oxalate [extracellular space] ⇌ Oxalate [periplasm]
   Genes: WP_068224294.1 or WP_068224869.1

9. Protoheme transport irreversible out via diffusion (periplasm to extracellular) (PHEMEtiex)
   Protoheme [periplasm] → Protoheme [extracellular space]

10. Salmochelin S4 Fe III transport via ton system extracellular (SALCHS4FEtonex)
   H+ [periplasm] + Salmochelin-S4-Fe-III [extracellular space] → H+ [cytosol] + Salmochelin-S4-Fe-III [periplasm]

11. Toluene  outer membrane porin transport (TOLtex)
   Toluene [extracellular space] ⇌ Toluene [periplasm]
   Genes: WP_068224294.1 or WP_068224869.1

12. Novobiocin transport via diffusion (extracellular to periplasm) (NOVBCNtex)
   Novobiocin [extracellular space] ⇌ Novobiocin [periplasm]
   Genes: none (spontaneous)

13. Novobiocin transport via TolC system (NOVBCNtpp)
   H+ [periplasm] + Novobiocin [periplasm] → H+ [cytosol] + Novobiocin [extracellular space]
   Genes: (WP_068215699.1 and WP_068215708.1 and WP_068220296.1) or (WP_068215699.1 and WP_068220293.1 and WP_068220296.1) or (WP_068215708.1 and WP_068220296.1 and WP_068225147.1)

14. Rifampin transport via diffusion (extracellular to periplasm) (RFAMPtex)
   Rifampin [extracellular space] ⇌ Rifampin [periplasm]
   Genes: none (spontaneous)

15. Rifampin transport via TolC system (RFAMPtpp)
   H+ [periplasm] + Rifampin [periplasm] → H+ [cytosol] + Rifampin [extracellular space]
   Genes: (WP_068215699.1 and WP_068215708.1 and WP_068220296.1) or (WP_068215699.1 and WP_068220293.1 and WP_068220296.1) or (WP_068215708.1 and WP_068220296.1 and WP_068225147.1)